# Vesicle trafficking > post-Golgi trafficking > target membrane fusion > membrane fusion complexes > R-type SNARE longin components > VAMP7-group component

Organism: Trochodendron aralioides
Source: MapMan bin assignment (PLAZA 5.0)

Genes assigned to this bin (14):
TAR362G0250, TAR365G0937, TAR369G0990, TAR374G0327, TAR375G0270, TAR383G0387, TAR623G0416, TAR623G0563, TAR625G0015, TAR633G0310, TAR633G2124, TAR636G1132, TAR636G2697, TAR636G3333

Identifier: 22.3.5.1.5.1
Parent bin: Vesicle trafficking > post-Golgi trafficking > target membrane fusion > membrane fusion complexes > R-type SNARE longin components
